Protein modification > phosphorylation > CMGC protein kinase superfamily > CK-II protein kinase heterodimer > regulatory subunit beta
Marchantia polymorpha, MapMan bin assignment (MapMan store resource 538)

Identifier: 18.4.3.9.2
Parent bin: Protein modification > phosphorylation > CMGC protein kinase superfamily > CK-II protein kinase heterodimer

Genes assigned to this bin (1):
- mapoly0023s0136
